Pathway: Glycine, serine and threonine metabolism - Moraxella nasovis
KEGG pathway mns00260
Organism: Moraxella nasovis (Prokaryotes > Bacteria > other Gammaproteobacteria > Moraxella)
The steps and any description are KEGG's general ones. This genome's genes are matched to them by orthology.
Class: Metabolism > Amino acid metabolism

[Threonine biosynthesis, aspartate => homoserine => threonine (module M00018, complete in this genome)]
1) L-Aspartate => 4-Phospho-L-aspartate. ATP + L-Aspartate <=> ADP + 4-Phospho-L-aspartate (R00480, EC 2.7.2.4). Catalysed by aspartate kinase: LU293_01285.
2) 4-Phospho-L-aspartate => L-Aspartate 4-semialdehyde. L-Aspartate 4-semialdehyde + Orthophosphate + NADP+ <=> 4-Phospho-L-aspartate + NADPH + H+ (R02291, EC 1.2.1.11). Catalysed by aspartate-semialdehyde dehydrogenase: asd (LU293_00790).
3) L-Aspartate 4-semialdehyde <=> L-Homoserine. L-Homoserine + NAD+ <=> L-Aspartate 4-semialdehyde + NADH + H+ (R01773, EC 1.1.1.3). Catalysed by homoserine dehydrogenase: LU293_01795. Alternatively: L-Homoserine + NADP+ <=> L-Aspartate 4-semialdehyde + NADPH + H+ (R01775, EC 1.1.1.3). Catalysed by homoserine dehydrogenase: LU293_01795.
4) L-Homoserine => O-Phospho-L-homoserine. ATP + L-Homoserine <=> ADP + O-Phospho-L-homoserine (R01771, EC 2.7.1.39). Catalysed by homoserine kinase type II: LU293_05900.
5) O-Phospho-L-homoserine => L-Threonine. O-Phospho-L-homoserine + H2O <=> L-Threonine + Orthophosphate (R01466, EC 4.2.3.1). Catalysed by threonine synthase: thrC (LU293_05120).

[Glycine cleavage system (module M00621, complete in this genome)]
1) Glycine + Lipoylprotein <=> [Protein]-S8-aminomethyldihydrolipoyllysine + CO2 (R03425, EC 1.4.4.2). Catalysed by glycine cleavage system P protein (glycine dehydrogenase): gcvP (LU293_01035).
2) [Protein]-S8-aminomethyldihydrolipoyllysine + Tetrahydrofolate <=> Dihydrolipoylprotein + 5,10-Methylenetetrahydrofolate + Ammonia (R04125, EC 2.1.2.10). Catalysed by glycine cleavage system T protein (aminomethyltransferase): gcvT (LU293_01025).
3) Dihydrolipoylprotein => Lipoylprotein. Dihydrolipoylprotein + NAD+ <=> Lipoylprotein + NADH + H+ (R03815, EC 1.8.1.4). Catalysed by dihydrolipoyl dehydrogenase: lpdA (LU293_04510).
4) From the substrate of step 2: Glycine + Tetrahydrofolate => Ammonia + 5,10-Methylenetetrahydrofolate. Glycine + Tetrahydrofolate + NAD+ <=> 5,10-Methylenetetrahydrofolate + Ammonia + CO2 + NADH + H+ (R01221, EC 1.4.1.27). Catalysed by glycine cleavage system P protein (glycine dehydrogenase): gcvP; dihydrolipoyl dehydrogenase: lpdA; glycine cleavage system T protein (aminomethyltransferase): gcvT; glycine cleavage system H protein: gcvH (LU293_01030).

[Serine biosynthesis, glycerate-3P => serine (module M00020, partly present)]
1) 3-Phospho-D-glycerate <=> 3-Phosphonooxypyruvate. 3-Phospho-D-glycerate + NAD+ <=> 3-Phosphonooxypyruvate + NADH + H+ (R01513, EC 1.1.1.95). Catalysed by D-3-phosphoglycerate dehydrogenase / 2-oxoglutarate reductase: serA (LU293_06405).
2) 3-Phosphonooxypyruvate <=> O-Phospho-L-serine. O-Phospho-L-serine + 2-Oxoglutarate <=> 3-Phosphonooxypyruvate + L-Glutamate (R04173, EC 2.6.1.52). Catalysed by phosphoserine aminotransferase: serC (LU293_00390).
3) O-Phospho-L-serine => L-Serine. Reaction R00582. No gene is listed for this step.

[Further reactions]
- L-Aspartate 4-semialdehyde => L-2,4-Diaminobutanoate. L-Glutamate + L-Aspartate 4-semialdehyde <=> 2-Oxoglutarate + L-2,4-Diaminobutanoate (R06977, EC 2.6.1.76). Catalysed by diaminobutyrate-2-oxoglutarate transaminase: LU293_02585.
- Glycine <=> L-Serine. 5,10-Methylenetetrahydrofolate + Glycine + H2O <=> Tetrahydrofolate + L-Serine (R00945, EC 2.1.2.1). Catalysed by glycine hydroxymethyltransferase: LU293_03660.
- L-Serine => Pyruvate. L-Serine <=> Pyruvate + Ammonia (R00220, EC 4.3.1.17, 4.3.1.19). Catalysed by L-serine dehydratase: LU293_00855; threonine dehydratase: ilvA (LU293_07805).
- L-2,4-Diaminobutanoate => 1,3-Diaminopropane. L-2,4-Diaminobutanoate <=> 1,3-Diaminopropane + CO2 (R07650, EC 4.1.1.86). Catalysed by L-2,4-diaminobutyrate decarboxylase: LU293_02580.
- L-Threonine <=> Glycine. L-Threonine <=> Glycine + Acetaldehyde (R00751, EC 4.1.2.48). Catalysed by threonine aldolase: LU293_03715.
- Glycine <=> L-Allothreonine. L-Allothreonine <=> Glycine + Acetaldehyde (R06171, EC 4.1.2.48). Catalysed by threonine aldolase: LU293_03715.
- L-Threonine => 2-Oxobutanoate. L-Threonine <=> 2-Oxobutanoate + Ammonia (R00996, EC 4.3.1.19). Catalysed by threonine dehydratase: ilvA.
- L-Serine => Phosphatidylserine. CDP-diacylglycerol + L-Serine <=> CMP + Phosphatidylserine (R01800, EC 2.7.8.8). Catalysed by CDP-diacylglycerol---serine O-phosphatidyltransferase: pssA (LU293_06835).
- L-Serine => L-Tryptophan. L-Serine + Indoleglycerol phosphate <=> L-Tryptophan + D-Glyceraldehyde 3-phosphate + H2O (R02722, EC 4.2.1.20). Catalysed by tryptophan synthase alpha chain: trpA (LU293_07245); tryptophan synthase beta chain: trpB (LU293_07220).
- D-Glycerate <=> Hydroxypyruvate. D-Glycerate + NAD+ <=> Hydroxypyruvate + NADH + H+ (R01388, EC 1.1.1.29). Catalysed by glycerate dehydrogenase: LU293_03595.
- 2-Phospho-D-glycerate <=> 3-Phospho-D-glycerate (R01518, EC 5.4.2.11, 5.4.2.12). Catalysed by 2,3-bisphosphoglycerate-dependent phosphoglycerate mutase: LU293_00635; 2,3-bisphosphoglycerate-independent phosphoglycerate mutase: gpmI (LU293_08610).

[Modules complete in this genome]
- Threonine biosynthesis, aspartate => homoserine => threonine (M00018)
- Glycine cleavage system (M00621)
